Thiamine diphosphate biosynthesis in Bifidobacterium boum

Class: Cofactor biosynthesis. Proteins placed by automatic annotation (unreviewed entries).

Sub-pathway: 4-amino-2-methyl-5-diphosphomethylpyrimidine from 5-amino-1-(5-phospho-D-ribosyl)imidazole
Step 2 of 3: hydroxymethylpyrimidine kinase (EC 2.7.1.49); phosphooxymethylpyrimidine kinase (EC 2.7.4.7). Genes: BBOU_0509 (A0A086ZPC9), BBOU_0691 (A0A086ZPW2)
  4-amino-5-hydroxymethyl-2-methylpyrimidine + ATP = 4-amino-2-methyl-5-(phosphooxymethyl)pyrimidine + ADP + H(+) [RHEA:23096]
  4-amino-2-methyl-5-(phosphooxymethyl)pyrimidine + ATP = 4-amino-2-methyl-5-(diphosphooxymethyl)pyrimidine + ADP [RHEA:19893]

Sub-pathway: 4-methyl-5-(2-phosphoethyl)-thiazole from 5-(2-hydroxyethyl)-4-methylthiazole
Step 1 of 1: hydroxyethylthiazole kinase (EC 2.7.1.50). Genes: thiM (BBOU_0689, A0A086ZPW0)
  5-(2-hydroxyethyl)-4-methylthiazole + ATP = 4-methyl-5-(2-phosphooxyethyl)-thiazole + ADP + H(+) [RHEA:24212]

Not placed at a step:
Member: phosphomethylpyrimidine synthase (EC 4.1.99.17); thiamine phosphate synthase (EC 2.5.1.3). Genes: thiC (BBOU_0690, A0A086ZPW1)
  5-amino-1-(5-phospho-beta-D-ribosyl)imidazole + S-adenosyl-L-methionine = 4-amino-2-methyl-5-(phosphooxymethyl)pyrimidine + CO + 5'-deoxyadenosine + formate + L-methionine + 3 H(+) [RHEA:24840]
  2-(2-carboxy-4-methylthiazol-5-yl)ethyl phosphate + 4-amino-2-methyl-5-(diphosphooxymethyl)pyrimidine + 2 H(+) = thiamine phosphate + CO2 + diphosphate [RHEA:47848]
  4-methyl-5-(2-phosphooxyethyl)-thiazole + 4-amino-2-methyl-5-(diphosphooxymethyl)pyrimidine + H(+) = thiamine phosphate + diphosphate [RHEA:22328]
  2-[(2R,5Z)-2-carboxy-4-methylthiazol-5(2H)-ylidene]ethyl phosphate + 4-amino-2-methyl-5-(diphosphooxymethyl)pyrimidine + 2 H(+) = thiamine phosphate + CO2 + diphosphate [RHEA:47844]
Member: thiazole synthase (EC 2.8.1.10). Genes: thiG (BBOU_1059, A0A086ZKN7)
  [ThiS sulfur-carrier protein]-C-terminal-Gly-aminoethanethioate + 2-iminoacetate + 1-deoxy-D-xylulose 5-phosphate = [ThiS sulfur-carrier protein]-C-terminal Gly-Gly + 2-[(2R,5Z)-2-carboxy-4-methylthiazol-5(2H)-ylidene]ethyl phosphate + 2 H2O + H(+) [RHEA:26297]
